Myo-inositol degradation into acetyl-CoA in Paenibacillus sacheonensis

Class: Polyol metabolism. Proteins placed by automatic annotation (unreviewed entries).

Sub-pathway: acetyl-CoA from myo-inositol
Step 1 of 7: inositol 2-dehydrogenase (EC 1.1.1.18); D-chiro-inositol 1-dehydrogenase (EC 1.1.1.369). Genes: iolG (GT003_15525, A0A7X5C1L5)
  myo-inositol + NAD(+) = scyllo-inosose + NADH + H(+) [RHEA:16949]
  1D-chiro-inositol + NAD(+) = scyllo-inosine + NADH + H(+) [RHEA:25832]
Step 2 of 7: myo-inosose-2 dehydratase (EC 4.2.1.44). Genes: iolE (GT003_15545, A0A7X5C2I7)
  scyllo-inosose = 3D-3,5/4-trihydroxycyclohexane-1,2-dione + H2O [RHEA:14065]
Step 3 of 7: 3D-(3,5/4)-trihydroxycyclohexane-1,2-dione acylhydrolase (decyclizing) (EC 3.7.1.22). Genes: iolD (GT003_15550, A0A7X4YQ07)
  3D-3,5/4-trihydroxycyclohexane-1,2-dione + H2O = 5-deoxy-D-glucuronate + H(+) [RHEA:25836]
Step 5 of 7: 5-dehydro-2-deoxygluconokinase (EC 2.7.1.92). Genes: iolC (GT003_23845, A0A7X4YT64), iolC (GT003_15535, A0A7X5BZ73)
  5-dehydro-2-deoxy-D-gluconate + ATP = 6-phospho-5-dehydro-2-deoxy-D-gluconate + ADP + H(+) [RHEA:13497]
Step 7 of 7: methylmalonate-semialdehyde dehydrogenase (CoA acylating) (EC 1.2.1.27). Genes: mmsA (GT003_15530, A0A7X5BZE7)
  2-methyl-3-oxopropanoate + NAD(+) + CoA + H2O = propanoyl-CoA + hydrogencarbonate + NADH + H(+) [RHEA:20804]
  3-oxopropanoate + NAD(+) + CoA + H2O = hydrogencarbonate + acetyl-CoA + NADH + H(+) [RHEA:76615]
Step 7 of 7: methylmalonate-semialdehyde dehydrogenase (CoA acylating) (EC 1.2.1.27). Genes: mmsA (GT003_23850, A0A7X4YT19)
  3-oxopropanoate + NAD(+) + CoA + H2O = hydrogencarbonate + acetyl-CoA + NADH + H(+) [RHEA:76615]
  2-methyl-3-oxopropanoate + NAD(+) + CoA + H2O = propanoyl-CoA + hydrogencarbonate + NADH + H(+) [RHEA:20804]
